Selenocysteinyl-tRNA(Sec) biosynthesis in Roseovarius tolerans

Class: Aminoacyl-tRNA biosynthesis. Proteins placed by automatic annotation (unreviewed entries).

Sub-pathway: L-seryl-tRNA(Sec) from L-serine and tRNA(Sec)
Step 1 of 1: serine--tRNA ligase (EC 6.1.1.11). Genes: serS (ROTO_17200, A0A0L6CVE1)
  tRNA(Sec) + L-serine + ATP = L-seryl-tRNA(Sec) + AMP + diphosphate + H(+) [RHEA:42580]
  tRNA(Ser) + L-serine + ATP = L-seryl-tRNA(Ser) + AMP + diphosphate + H(+) [RHEA:12292]
